Chorismate biosynthesis in Vibrio aquaticus

Class: Metabolic intermediate biosynthesis. Proteins placed by automatic annotation (unreviewed entries).

Sub-pathway: chorismate from D-erythrose 4-phosphate and phosphoenolpyruvate
Step 1 of 7: 3-deoxy-7-phosphoheptulonate synthase (EC 2.5.1.54). Genes: EJ063_08940 (A0A3S0MLA9), EJ063_14640 (A0A3S0PMM3), EJ063_04550 (A0A432D294)
  D-erythrose 4-phosphate + phosphoenolpyruvate + H2O = 7-phospho-2-dehydro-3-deoxy-D-arabino-heptonate + phosphate [RHEA:14717]
Step 2 of 7: 3-dehydroquinate synthase (EC 4.2.3.4). Genes: aroB (EJ063_18555, A0A432CTD1)
  7-phospho-2-dehydro-3-deoxy-D-arabino-heptonate = 3-dehydroquinate + phosphate [RHEA:21968]
Step 3 of 7: 3-dehydroquinate dehydratase (EC 4.2.1.10). Genes: aroQ (EJ063_15420, A0A432CV00)
  3-dehydroquinate = 3-dehydroshikimate + H2O [RHEA:21096]
Step 4 of 7: shikimate dehydrogenase (NADP(+)) (EC 1.1.1.25). Genes: aroE (EJ063_18035, A0A3S0PLA4)
  shikimate + NADP(+) = 3-dehydroshikimate + NADPH + H(+) [RHEA:17737]
Step 5 of 7: shikimate kinase (EC 2.7.1.71). Genes: aroK (EJ063_18560, A0A3S0QB83)
  shikimate + ATP = 3-phosphoshikimate + ADP + H(+) [RHEA:13121]
Step 6 of 7: 3-phosphoshikimate 1-carboxyvinyltransferase (EC 2.5.1.19). Genes: aroA (EJ063_11825, A0A432CY54)
  3-phosphoshikimate + phosphoenolpyruvate = 5-O-(1-carboxyvinyl)-3-phosphoshikimate + phosphate [RHEA:21256]
Step 7 of 7: chorismate synthase (EC 4.2.3.5). Genes: aroC (EJ063_13440, A0A3S0P5V9)
  5-O-(1-carboxyvinyl)-3-phosphoshikimate = chorismate + phosphate [RHEA:21020]
